Cell cycle organisation > mitosis and meiosis > meiotic recombination > meiotic crossover > class I interference-sensitive crossover pathway > DNA helicase (RCK/MER3)
Selaginella moellendorffii, MapMan bin assignment (PLAZA 5.0)

Identifier: 13.3.5.5.1.1
Parent bin: Cell cycle organisation > mitosis and meiosis > meiotic recombination > meiotic crossover > class I interference-sensitive crossover pathway

Genes assigned to this bin (1):
- SMO134G0006
